Regulon: Spipo15G0027800 targets (part 3 of 5)
Species: Spirodela polyrhiza
Database: PlantRegMap
Method: promoter scan with the factor's binding motif, no further support

Genes with the motif in their promoter, continued:
Spipo1G0018800, Spipo1G0019500, Spipo1G0019600, Spipo1G0019800, Spipo1G0020000, Spipo1G0020100, Spipo1G0020200, Spipo1G0020600, Spipo1G0021300, Spipo1G0021600, Spipo1G0021700, Spipo1G0022400, Spipo1G0022700, Spipo1G0022800, Spipo1G0022900, Spipo1G0023200, Spipo1G0023400, Spipo1G0023800, Spipo1G0024300, Spipo1G0024400, Spipo1G0024500, Spipo1G0024600, Spipo1G0024700, Spipo1G0024900, Spipo1G0025100,
Spipo1G0025300, Spipo1G0025400, Spipo1G0025600, Spipo1G0025700, Spipo1G0026000, Spipo1G0026300, Spipo1G0026400, Spipo1G0026500, Spipo1G0027000, Spipo1G0027100, Spipo1G0027200, Spipo1G0027600, Spipo1G0028000, Spipo1G0028100, Spipo1G0028300, Spipo1G0028600, Spipo1G0028900, Spipo1G0029200, Spipo1G0029700, Spipo1G0030100, Spipo1G0030300, Spipo1G0030600, Spipo1G0030900, Spipo1G0031500, Spipo1G0032000,
Spipo1G0032200, Spipo1G0032300, Spipo1G0032400, Spipo1G0032500, Spipo1G0032700, Spipo1G0033100, Spipo1G0033800, Spipo1G0033900, Spipo1G0034000, Spipo1G0034100, Spipo1G0034600, Spipo1G0035200, Spipo1G0035700, Spipo1G0036000, Spipo1G0036100, Spipo1G0036700, Spipo1G0036800, Spipo1G0037400, Spipo1G0037500, Spipo1G0037600, Spipo1G0037700, Spipo1G0037900, Spipo1G0038000, Spipo1G0038100, Spipo1G0038200,
Spipo1G0038500, Spipo1G0038600, Spipo1G0038700, Spipo1G0038800, Spipo1G0039100, Spipo1G0039400, Spipo1G0039700, Spipo1G0040000, Spipo1G0040100, Spipo1G0040200, Spipo1G0040500, Spipo1G0040600, Spipo1G0041300, Spipo1G0041600, Spipo1G0041700, Spipo1G0042100, Spipo1G0042300, Spipo1G0042500, Spipo1G0042800, Spipo1G0043100, Spipo1G0043400, Spipo1G0043600, Spipo1G0044200, Spipo1G0044700, Spipo1G0044800,
Spipo1G0045200, Spipo1G0045300, Spipo1G0045500, Spipo1G0045600, Spipo1G0045700, Spipo1G0046000, Spipo1G0046200, Spipo1G0046500, Spipo1G0046600, Spipo1G0047500, Spipo1G0047600, Spipo1G0047700, Spipo1G0048100, Spipo1G0048200, Spipo1G0048500, Spipo1G0048800, Spipo1G0048900, Spipo1G0049000, Spipo1G0049200, Spipo1G0049300, Spipo1G0049700, Spipo1G0049900, Spipo1G0050000, Spipo1G0050200, Spipo1G0050300,
Spipo1G0050400, Spipo1G0050500, Spipo1G0050600, Spipo1G0050700, Spipo1G0050800, Spipo1G0050900, Spipo1G0051000, Spipo1G0051500, Spipo1G0051700, Spipo1G0051900, Spipo1G0052100, Spipo1G0052400, Spipo1G0052600, Spipo1G0053000, Spipo1G0053800, Spipo1G0053900, Spipo1G0054200, Spipo1G0054400, Spipo1G0054500, Spipo1G0054800, Spipo1G0055200, Spipo1G0055400, Spipo1G0055800, Spipo1G0055900, Spipo1G0056200,
Spipo1G0056300, Spipo1G0056600, Spipo1G0056700, Spipo1G0056900, Spipo1G0057100, Spipo1G0057200, Spipo1G0057400, Spipo1G0058200, Spipo1G0058300, Spipo1G0058600, Spipo1G0058900, Spipo1G0059000, Spipo1G0059600, Spipo1G0060300, Spipo1G0060700, Spipo1G0060900, Spipo1G0061000, Spipo1G0061300, Spipo1G0061500, Spipo1G0062000, Spipo1G0062200, Spipo1G0062500, Spipo1G0062600, Spipo1G0062800, Spipo1G0063000,
Spipo1G0063100, Spipo1G0063300, Spipo1G0063400, Spipo1G0063600, Spipo1G0063700, Spipo1G0064000, Spipo1G0064200, Spipo1G0064300, Spipo1G0064700, Spipo1G0065200, Spipo1G0065500, Spipo1G0066500, Spipo1G0066800, Spipo1G0067100, Spipo1G0067200, Spipo1G0067400, Spipo1G0067800, Spipo1G0067900, Spipo1G0068000, Spipo1G0068200, Spipo1G0068300, Spipo1G0068500, Spipo1G0068600, Spipo1G0068900, Spipo1G0069000,
Spipo1G0069400, Spipo1G0069600, Spipo1G0069700, Spipo1G0069900, Spipo1G0070100, Spipo1G0070300, Spipo1G0070400, Spipo1G0071200, Spipo1G0071400, Spipo1G0071500, Spipo1G0072100, Spipo1G0072200, Spipo1G0072400, Spipo1G0073800, Spipo1G0074000, Spipo1G0074300, Spipo1G0074600, Spipo1G0074700, Spipo1G0075100, Spipo1G0075300, Spipo1G0075800, Spipo1G0076000, Spipo1G0076500, Spipo1G0076700, Spipo1G0076800,
Spipo1G0077400, Spipo1G0077600, Spipo1G0077700, Spipo1G0077900, Spipo1G0079000, Spipo1G0079100, Spipo1G0079600, Spipo1G0080100, Spipo1G0080500, Spipo1G0081100, Spipo1G0081400, Spipo1G0082100, Spipo1G0082400, Spipo1G0082500, Spipo1G0082600, Spipo1G0082800, Spipo1G0083300, Spipo1G0083400, Spipo1G0083600, Spipo1G0083700, Spipo1G0083900, Spipo1G0084000, Spipo1G0084300, Spipo1G0084400, Spipo1G0084800,
Spipo1G0085000, Spipo1G0085300, Spipo1G0085500, Spipo1G0085600, Spipo1G0085700, Spipo1G0085800, Spipo1G0086000, Spipo1G0086100, Spipo1G0086200, Spipo1G0086400, Spipo1G0087000, Spipo1G0087100, Spipo1G0087200, Spipo1G0087400, Spipo1G0087500, Spipo1G0087900, Spipo1G0088000, Spipo1G0088200, Spipo1G0088600, Spipo1G0088700, Spipo1G0089100, Spipo1G0089300, Spipo1G0089600, Spipo1G0090000, Spipo1G0090900,
Spipo1G0091000, Spipo1G0091300, Spipo1G0091500, Spipo1G0092100, Spipo1G0092400, Spipo1G0092700, Spipo1G0092900, Spipo1G0093100, Spipo1G0093500, Spipo1G0093600, Spipo1G0093700, Spipo1G0093800, Spipo1G0093900, Spipo1G0094000, Spipo1G0094100, Spipo1G0094300, Spipo1G0094500, Spipo1G0094600, Spipo1G0094900, Spipo1G0095000, Spipo1G0096200, Spipo1G0096400, Spipo1G0096800, Spipo1G0097200, Spipo1G0097500,
Spipo1G0097600, Spipo1G0098000, Spipo1G0098300, Spipo1G0098400, Spipo1G0098600, Spipo1G0098700, Spipo1G0098800, Spipo1G0098900, Spipo1G0099000, Spipo1G0099200, Spipo1G0099400, Spipo1G0099800, Spipo1G0099900, Spipo1G0100000, Spipo1G0100100, Spipo1G0100400, Spipo1G0100700, Spipo1G0100800, Spipo1G0100900, Spipo1G0101000, Spipo1G0101200, Spipo1G0101500, Spipo1G0101800, Spipo1G0101900, Spipo1G0102200,
Spipo1G0102300, Spipo1G0102500, Spipo1G0102700, Spipo1G0103000, Spipo1G0103100, Spipo1G0103300, Spipo1G0103400, Spipo1G0103500, Spipo1G0103700, Spipo1G0104000, Spipo1G0104400, Spipo1G0104600, Spipo1G0104700, Spipo1G0105100, Spipo1G0105200, Spipo1G0105400, Spipo1G0105800, Spipo1G0106600, Spipo1G0106700, Spipo1G0106800, Spipo1G0106900, Spipo1G0107200, Spipo1G0107400, Spipo1G0107700, Spipo1G0107800,
Spipo1G0108100, Spipo1G0108200, Spipo1G0108700, Spipo1G0108900, Spipo1G0109400, Spipo1G0109700, Spipo1G0109900, Spipo1G0110300, Spipo1G0110400, Spipo1G0110600, Spipo1G0110700, Spipo1G0110800, Spipo1G0110900, Spipo1G0111000, Spipo1G0111200, Spipo1G0111300, Spipo1G0111400, Spipo1G0111700, Spipo1G0111800, Spipo1G0111900, Spipo1G0112000, Spipo1G0112500, Spipo1G0112700, Spipo1G0112900, Spipo1G0114200,
Spipo1G0115100, Spipo1G0115300, Spipo1G0115800, Spipo1G0115900, Spipo1G0116200, Spipo1G0116500, Spipo1G0116900, Spipo1G0117000, Spipo1G0117100, Spipo1G0117200, Spipo1G0117900, Spipo1G0118500, Spipo1G0118800, Spipo1G0119200, Spipo1G0119500, Spipo1G0120000, Spipo1G0120300, Spipo1G0120800, Spipo1G0120900, Spipo1G0121200, Spipo1G0121600, Spipo1G0121700, Spipo1G0121800, Spipo1G0122400, Spipo1G0122600,
Spipo1G0122700, Spipo1G0122800, Spipo1G0123200, Spipo1G0123300, Spipo1G0124600, Spipo1G0124700, Spipo1G0125700, Spipo1G0125800, Spipo1G0126100, Spipo1G0126400, Spipo20G0000300, Spipo20G0000500, Spipo20G0000600, Spipo20G0000700, Spipo20G0001100, Spipo20G0001300, Spipo20G0001500, Spipo20G0001800, Spipo20G0001900, Spipo20G0002300, Spipo20G0002400, Spipo20G0002900, Spipo20G0003000, Spipo20G0003300, Spipo20G0003600,
Spipo20G0003800, Spipo20G0004000, Spipo20G0004300, Spipo20G0004400, Spipo20G0004500, Spipo20G0004700, Spipo20G0004800, Spipo20G0005200, Spipo20G0006300, Spipo20G0006400, Spipo20G0007000, Spipo20G0007100, Spipo20G0007300, Spipo20G0007700, Spipo20G0007900, Spipo20G0008000, Spipo20G0008300, Spipo20G0008400, Spipo20G0008700, Spipo20G0009600, Spipo20G0009700, Spipo20G0009800, Spipo20G0010400, Spipo20G0010800, Spipo20G0010900,
Spipo20G0011000, Spipo20G0011100, Spipo20G0011200, Spipo20G0011300, Spipo20G0011500, Spipo20G0011600, Spipo20G0012000, Spipo20G0012100, Spipo20G0012200, Spipo20G0012400, Spipo20G0012600, Spipo20G0012800, Spipo20G0012900, Spipo20G0013100, Spipo20G0013200, Spipo20G0013300, Spipo20G0013500, Spipo20G0013600, Spipo20G0013900, Spipo20G0014200, Spipo20G0014300, Spipo20G0014400, Spipo20G0014600, Spipo20G0014900, Spipo20G0015000,
Spipo20G0015100, Spipo20G0015200, Spipo20G0015300, Spipo20G0015500, Spipo20G0015700, Spipo20G0015900, Spipo20G0016100, Spipo20G0016300, Spipo20G0016400, Spipo20G0016600, Spipo20G0016700, Spipo20G0017100, Spipo20G0017200, Spipo20G0017400, Spipo20G0017500, Spipo20G0017600, Spipo20G0017700, Spipo20G0017800, Spipo20G0018800, Spipo20G0018900, Spipo20G0019100, Spipo20G0019500, Spipo20G0019600, Spipo20G0019800, Spipo20G0020100,
Spipo20G0020200, Spipo20G0020300, Spipo20G0020600, Spipo20G0021000, Spipo20G0021100, Spipo20G0021200, Spipo20G0021300, Spipo20G0021600, Spipo20G0021800, Spipo20G0022200, Spipo20G0022300, Spipo20G0022400, Spipo20G0022500, Spipo20G0022700, Spipo20G0023000, Spipo20G0023100, Spipo20G0023200, Spipo20G0023300, Spipo20G0023400, Spipo20G0023800, Spipo20G0023900, Spipo20G0024000, Spipo20G0024100, Spipo20G0024200, Spipo20G0024300,
Spipo20G0024500, Spipo20G0024800, Spipo20G0025300, Spipo20G0025400, Spipo20G0025600, Spipo20G0025900, Spipo20G0026000, Spipo20G0026200, Spipo20G0026300, Spipo20G0026400, Spipo20G0026500, Spipo20G0026700, Spipo20G0027000, Spipo20G0027100, Spipo20G0027300, Spipo20G0027500, Spipo20G0028000, Spipo20G0028100, Spipo20G0028200, Spipo20G0028400, Spipo20G0028700, Spipo20G0028800, Spipo20G0029000, Spipo20G0029300, Spipo20G0029400,
Spipo20G0029500, Spipo20G0029600, Spipo20G0029800, Spipo20G0030000, Spipo20G0030100, Spipo20G0030200, Spipo20G0030400, Spipo20G0030500, Spipo20G0030700, Spipo20G0030800, Spipo20G0031000, Spipo20G0031100, Spipo20G0031600, Spipo20G0032300, Spipo20G0032700, Spipo20G0032900, Spipo20G0033100, Spipo20G0033200, Spipo20G0033400, Spipo20G0033500, Spipo20G0033600, Spipo20G0033900, Spipo20G0034000, Spipo20G0034100, Spipo20G0034400,
Spipo20G0034500, Spipo20G0034700, Spipo20G0035000, Spipo20G0035300, Spipo20G0035700, Spipo20G0035800, Spipo20G0036000, Spipo20G0036100, Spipo20G0036300, Spipo20G0036400, Spipo20G0036500, Spipo20G0036600, Spipo20G0036700, Spipo20G0037100, Spipo20G0037900, Spipo21G0000300, Spipo21G0000400, Spipo21G0000500, Spipo21G0000900, Spipo21G0001800, Spipo21G0002000, Spipo21G0002100, Spipo21G0002200, Spipo21G0002900, Spipo21G0003100,
Spipo21G0003400, Spipo21G0003500, Spipo21G0003600, Spipo21G0003800, Spipo21G0004000, Spipo21G0004200, Spipo21G0004300, Spipo21G0004400, Spipo21G0004800, Spipo21G0004900, Spipo21G0005000, Spipo21G0005300, Spipo21G0005800, Spipo21G0005900, Spipo21G0006000, Spipo21G0006400, Spipo21G0006500, Spipo21G0006600, Spipo21G0007000, Spipo21G0007400, Spipo21G0007600, Spipo21G0007700, Spipo21G0007800, Spipo21G0008000, Spipo21G0008300,
Spipo21G0008800, Spipo21G0009000, Spipo21G0009700, Spipo21G0009800, Spipo21G0009900, Spipo21G0010000, Spipo21G0010100, Spipo21G0010200, Spipo21G0010300, Spipo21G0010500, Spipo21G0011200, Spipo21G0011500, Spipo21G0011900, Spipo21G0012200, Spipo21G0012400, Spipo21G0012700, Spipo21G0012800, Spipo21G0013000, Spipo21G0013100, Spipo21G0013700, Spipo21G0013800, Spipo21G0014200, Spipo21G0014500, Spipo21G0014600, Spipo21G0014800,
Spipo21G0015000, Spipo21G0015100, Spipo21G0015200, Spipo21G0015500, Spipo21G0015700, Spipo21G0016000, Spipo21G0016100, Spipo21G0016200, Spipo21G0016400, Spipo21G0016600, Spipo21G0016700, Spipo21G0016900, Spipo21G0017000, Spipo21G0017200, Spipo21G0017400, Spipo21G0017600, Spipo21G0017700, Spipo21G0017800, Spipo21G0018000, Spipo21G0018400, Spipo21G0018500, Spipo21G0018700, Spipo21G0019100, Spipo21G0019200, Spipo21G0020200,
Spipo21G0020300, Spipo21G0020400, Spipo21G0020500, Spipo21G0021100, Spipo21G0021400, Spipo21G0021500, Spipo21G0021900, Spipo21G0022000, Spipo21G0022100, Spipo21G0022400, Spipo21G0022500, Spipo21G0022700, Spipo21G0023000, Spipo21G0023300, Spipo21G0023400, Spipo21G0023900, Spipo21G0024000, Spipo21G0024500, Spipo21G0024700, Spipo21G0024800, Spipo21G0024900, Spipo21G0025300, Spipo21G0025500, Spipo21G0026000, Spipo21G0026100,
Spipo21G0026200, Spipo21G0026300, Spipo21G0026400, Spipo21G0026600, Spipo21G0027100, Spipo21G0027400, Spipo21G0027500, Spipo21G0027700, Spipo21G0028700, Spipo21G0029000, Spipo21G0029100, Spipo21G0029500, Spipo21G0029600, Spipo21G0030200, Spipo21G0030300, Spipo21G0030600, Spipo21G0031200, Spipo21G0031700, Spipo21G0031800, Spipo21G0033000, Spipo21G0033100, Spipo21G0033700, Spipo21G0033800, Spipo21G0033900, Spipo21G0034100,
Spipo21G0034600, Spipo21G0034900, Spipo21G0035000, Spipo21G0035300, Spipo21G0035400, Spipo21G0035500, Spipo21G0035600, Spipo21G0036200, Spipo21G0036400, Spipo21G0036500, Spipo21G0037300, Spipo21G0037400, Spipo21G0037500, Spipo21G0037700, Spipo21G0037800, Spipo21G0038300, Spipo21G0040000, Spipo21G0040200, Spipo21G0040300, Spipo21G0040500, Spipo21G0040800, Spipo21G0040900, Spipo21G0041300, Spipo21G0041700, Spipo21G0041800,
Spipo21G0042400, Spipo21G0042800, Spipo21G0042900, Spipo21G0043000, Spipo21G0043400, Spipo21G0043700, Spipo21G0043800, Spipo22G0000100, Spipo22G0000500, Spipo22G0000700, Spipo22G0001000, Spipo22G0001500, Spipo22G0001800, Spipo22G0001900, Spipo22G0002000, Spipo22G0002200, Spipo22G0002700, Spipo22G0002900, Spipo22G0003000, Spipo22G0003700, Spipo22G0003900, Spipo22G0004000, Spipo22G0004300, Spipo22G0004500, Spipo22G0004600,
Spipo22G0005000, Spipo22G0005600, Spipo22G0005800, Spipo22G0006200, Spipo22G0006400, Spipo22G0006500, Spipo22G0006600, Spipo22G0006800, Spipo22G0006900, Spipo22G0007000, Spipo22G0007100, Spipo22G0007500, Spipo22G0007700, Spipo22G0007800, Spipo22G0008000, Spipo22G0008200, Spipo22G0008300, Spipo22G0008400, Spipo22G0008500, Spipo22G0008600, Spipo22G0008700, Spipo22G0008800, Spipo22G0009000, Spipo22G0009200, Spipo22G0009400,
Spipo22G0009800, Spipo22G0010300, Spipo22G0011200, Spipo22G0011400, Spipo22G0011500, Spipo22G0011600, Spipo22G0011700, Spipo22G0011800, Spipo22G0011900, Spipo22G0012000, Spipo22G0012100, Spipo22G0012400, Spipo22G0012600, Spipo22G0012700, Spipo22G0013000, Spipo22G0013100, Spipo22G0013300, Spipo22G0013400, Spipo22G0013600, Spipo22G0013700, Spipo22G0013800, Spipo22G0014000, Spipo22G0014600, Spipo22G0014700, Spipo22G0014900,
Spipo22G0015000, Spipo22G0015100, Spipo22G0015400, Spipo22G0015500, Spipo22G0015600, Spipo22G0015700, Spipo22G0015800, Spipo22G0015900, Spipo22G0016100, Spipo22G0016700, Spipo22G0016800, Spipo22G0017100, Spipo22G0017200, Spipo22G0017300, Spipo22G0017400, Spipo22G0017500, Spipo22G0017600, Spipo22G0017700, Spipo22G0017800, Spipo22G0017900, Spipo22G0018100, Spipo22G0018300, Spipo22G0018400, Spipo22G0018600, Spipo22G0018700,
Spipo22G0019300, Spipo22G0020100, Spipo22G0020200, Spipo22G0020400, Spipo22G0020600, Spipo22G0020700, Spipo22G0021000, Spipo22G0021200, Spipo22G0021300, Spipo22G0021400, Spipo22G0021500, Spipo22G0021700, Spipo22G0021800, Spipo22G0021900, Spipo22G0022000, Spipo22G0022100, Spipo22G0022300, Spipo22G0022700, Spipo22G0022800, Spipo22G0022900, Spipo22G0023000, Spipo22G0023100, Spipo22G0023200, Spipo22G0023500, Spipo22G0024200,
Spipo22G0024800, Spipo22G0024900, Spipo22G0025000, Spipo22G0026200, Spipo22G0026300, Spipo22G0026400, Spipo22G0026500, Spipo22G0026600, Spipo22G0026800, Spipo22G0027000, Spipo22G0027100, Spipo22G0027400, Spipo22G0027500, Spipo22G0027600, Spipo22G0027700, Spipo22G0028100, Spipo22G0028200, Spipo22G0028400, Spipo22G0028500, Spipo22G0028600, Spipo22G0028700, Spipo22G0029000, Spipo22G0029100, Spipo22G0029200, Spipo22G0029500,
Spipo22G0029600, Spipo22G0030400, Spipo22G0031000, Spipo22G0031100, Spipo22G0031300, Spipo22G0031400, Spipo22G0031500, Spipo22G0031900, Spipo22G0032600, Spipo22G0033100, Spipo22G0033200, Spipo22G0033400, Spipo22G0034000, Spipo22G0034100, Spipo22G0034200, Spipo22G0034400, Spipo22G0034500, Spipo22G0034600, Spipo22G0034700, Spipo22G0035200, Spipo22G0035300, Spipo22G0035400, Spipo22G0035800, Spipo22G0035900, Spipo22G0036200,
Spipo22G0036400, Spipo22G0036800, Spipo22G0037000, Spipo22G0037300, Spipo22G0037800, Spipo22G0038000, Spipo22G0038100, Spipo22G0038300, Spipo22G0038400, Spipo22G0038700, Spipo22G0038800, Spipo22G0038900, Spipo22G0039000, Spipo22G0039100, Spipo22G0040000, Spipo22G0040200, Spipo22G0040400, Spipo22G0040500, Spipo22G0040600, Spipo22G0040700, Spipo22G0040800, Spipo22G0041000, Spipo22G0041500, Spipo22G0041600, Spipo22G0042000,
Spipo22G0042100, Spipo22G0042400, Spipo22G0042800, Spipo22G0042900, Spipo22G0043200, Spipo22G0043500, Spipo22G0043600, Spipo22G0044000, Spipo22G0044100, Spipo22G0045400, Spipo23G0001600, Spipo23G0001800, Spipo23G0002000, Spipo23G0002100, Spipo23G0002400, Spipo23G0002500, Spipo23G0002700, Spipo23G0003600, Spipo23G0004000, Spipo23G0004100, Spipo23G0004300, Spipo23G0004500, Spipo23G0005000, Spipo23G0005200, Spipo23G0005300,
Spipo23G0005500, Spipo23G0005600, Spipo23G0006000, Spipo23G0006100, Spipo23G0006500, Spipo23G0006600, Spipo23G0006800, Spipo23G0006900, Spipo23G0007000, Spipo23G0007200, Spipo23G0008300, Spipo23G0008500, Spipo23G0008600, Spipo23G0009400, Spipo23G0010600, Spipo23G0011200, Spipo23G0011300, Spipo23G0011700, Spipo23G0012300, Spipo23G0012500, Spipo23G0013000, Spipo23G0013100, Spipo23G0013300, Spipo23G0013800, Spipo23G0013900,
Spipo23G0014000, Spipo23G0014200, Spipo23G0014400, Spipo23G0014600, Spipo23G0014900, Spipo23G0015000, Spipo23G0015100, Spipo23G0015300, Spipo23G0015600, Spipo23G0015800, Spipo23G0016200, Spipo23G0016300, Spipo23G0016400, Spipo23G0017600, Spipo23G0017800, Spipo23G0018000, Spipo23G0018100, Spipo23G0018400, Spipo23G0020100, Spipo23G0021000, Spipo23G0021200, Spipo23G0021300, Spipo23G0021400, Spipo23G0022600, Spipo23G0022700,
Spipo23G0022800, Spipo23G0023300, Spipo23G0023800, Spipo23G0023900, Spipo23G0024000, Spipo23G0024200, Spipo23G0024300, Spipo23G0024400, Spipo23G0024600, Spipo23G0025100, Spipo23G0025800, Spipo23G0025900, Spipo23G0026100, Spipo23G0026300, Spipo23G0026700, Spipo23G0026900, Spipo23G0027100, Spipo23G0027200, Spipo23G0027700, Spipo23G0027900, Spipo23G0028100, Spipo23G0028200, Spipo23G0028500, Spipo23G0028600, Spipo23G0028700,
Spipo23G0029100, Spipo23G0029700, Spipo23G0030000, Spipo23G0030200, Spipo23G0030500, Spipo23G0031100, Spipo23G0031200, Spipo23G0031600, Spipo23G0032000, Spipo23G0032200, Spipo23G0032400, Spipo23G0032800, Spipo23G0032900, Spipo23G0033000, Spipo23G0033500, Spipo23G0033600, Spipo23G0033700, Spipo23G0033800, Spipo23G0034200, Spipo23G0034300, Spipo23G0034400, Spipo23G0034500, Spipo23G0034900, Spipo23G0035000, Spipo23G0035400,
Spipo23G0035500, Spipo23G0035600, Spipo23G0035700, Spipo23G0036000, Spipo23G0036100, Spipo23G0037300, Spipo23G0037700, Spipo23G0037800, Spipo23G0038100, Spipo23G0038600, Spipo23G0038800, Spipo23G0038900, Spipo23G0039300, Spipo23G0039500, Spipo23G0039700, Spipo23G0040500, Spipo23G0040600, Spipo23G0040700, Spipo23G0041900, Spipo23G0042300, Spipo23G0042400, Spipo23G0042500, Spipo23G0043300, Spipo23G0043600, Spipo23G0043900,
Spipo24G0000500, Spipo24G0000600, Spipo24G0000700, Spipo24G0000800, Spipo24G0001100, Spipo24G0001200, Spipo24G0001300, Spipo24G0001700, Spipo24G0002500, Spipo24G0002700, Spipo24G0002900, Spipo24G0003200, Spipo24G0003400, Spipo24G0003800, Spipo24G0004200, Spipo24G0004400, Spipo24G0004700, Spipo24G0004800, Spipo24G0004900, Spipo24G0005100, Spipo24G0005200, Spipo24G0005300, Spipo24G0005400, Spipo24G0005500, Spipo24G0005700,
Spipo24G0005800, Spipo24G0006300, Spipo24G0006600, Spipo24G0006700, Spipo24G0006900, Spipo24G0007000, Spipo24G0007100, Spipo24G0007400, Spipo24G0007500, Spipo24G0007600, Spipo24G0008200, Spipo24G0008300, Spipo24G0008600, Spipo24G0008800, Spipo24G0008900, Spipo24G0009100, Spipo24G0009200, Spipo24G0009300, Spipo24G0009800, Spipo24G0009900, Spipo24G0010100, Spipo24G0010200, Spipo24G0010500, Spipo24G0010800, Spipo24G0011000,
Spipo24G0011600, Spipo24G0011700, Spipo24G0011800, Spipo24G0012400, Spipo24G0013500, Spipo24G0013700, Spipo24G0013900, Spipo24G0014000, Spipo24G0014300, Spipo24G0014600, Spipo24G0015100, Spipo24G0015500, Spipo24G0016000, Spipo24G0016200, Spipo24G0016300, Spipo24G0016500, Spipo24G0016600, Spipo24G0016800, Spipo24G0017000, Spipo24G0017100, Spipo24G0017200, Spipo24G0017300, Spipo24G0017500, Spipo24G0017900, Spipo24G0018000,
Spipo24G0018400, Spipo24G0018900, Spipo24G0019200, Spipo24G0019300, Spipo24G0019500, Spipo24G0019800, Spipo24G0019900, Spipo24G0020000, Spipo24G0020100, Spipo24G0020200, Spipo24G0020400, Spipo24G0020600, Spipo24G0020800, Spipo24G0021600, Spipo24G0021800, Spipo24G0021900, Spipo24G0022200, Spipo24G0022500, Spipo24G0023200, Spipo24G0023400, Spipo24G0023700, Spipo24G0023900, Spipo24G0024000, Spipo24G0024300, Spipo24G0024500,
Spipo24G0024600, Spipo24G0025000, Spipo24G0025100, Spipo24G0025300, Spipo24G0025400, Spipo24G0026100, Spipo24G0026300, Spipo24G0026400, Spipo24G0026700, Spipo24G0026800, Spipo24G0027000, Spipo24G0027200, Spipo24G0027300, Spipo24G0027400, Spipo24G0027600, Spipo24G0027800, Spipo24G0028100, Spipo24G0028200, Spipo24G0028500, Spipo24G0029000, Spipo24G0029100, Spipo24G0029400, Spipo24G0029600, Spipo24G0029700, Spipo24G0029900,
Spipo24G0030100, Spipo24G0030200, Spipo24G0030400, Spipo24G0030600, Spipo24G0030700, Spipo24G0031000, Spipo24G0031100, Spipo24G0031200, Spipo24G0031300, Spipo24G0031400, Spipo24G0031500, Spipo24G0031800, Spipo24G0032200, Spipo24G0032300, Spipo25G0000200, Spipo25G0000600, Spipo25G0000900, Spipo25G0001100, Spipo25G0001300, Spipo25G0001400, Spipo25G0001600, Spipo25G0001700, Spipo25G0001800, Spipo25G0001900, Spipo25G0002100,
Spipo25G0002500, Spipo25G0002600, Spipo25G0003000, Spipo25G0003100, Spipo25G0004000, Spipo25G0004400, Spipo25G0004600, Spipo25G0004700, Spipo25G0004800, Spipo25G0005000, Spipo25G0005100, Spipo25G0005300, Spipo25G0005800, Spipo25G0006100, Spipo25G0006500, Spipo25G0007600, Spipo25G0007700, Spipo25G0008000, Spipo25G0008100, Spipo25G0008200, Spipo25G0008800, Spipo25G0009300, Spipo25G0009500, Spipo25G0009600, Spipo25G0009900,
Spipo25G0010300, Spipo25G0010400, Spipo25G0010600, Spipo25G0010700, Spipo25G0010800, Spipo25G0010900, Spipo25G0011000, Spipo25G0011200, Spipo25G0011400, Spipo25G0011600, Spipo25G0011700, Spipo25G0012300, Spipo25G0012400, Spipo25G0012600, Spipo25G0012800, Spipo25G0013000, Spipo25G0013100, Spipo25G0013200, Spipo25G0013300, Spipo25G0013600, Spipo25G0013700, Spipo25G0014000, Spipo25G0014200, Spipo25G0014300, Spipo25G0014400,
Spipo25G0014500, Spipo25G0014600, Spipo25G0014700, Spipo25G0014800, Spipo25G0015000, Spipo25G0015100, Spipo25G0015300, Spipo25G0015500, Spipo25G0015800, Spipo25G0016400, Spipo25G0016800, Spipo25G0017000, Spipo25G0017100, Spipo25G0017300, Spipo25G0017700, Spipo25G0018300, Spipo25G0018900, Spipo25G0019000, Spipo25G0019100, Spipo25G0019300, Spipo25G0019700, Spipo25G0019800, Spipo26G0000200, Spipo26G0000300, Spipo26G0000700,
Spipo26G0000900, Spipo26G0001400, Spipo26G0001900, Spipo26G0002200, Spipo26G0002300, Spipo26G0002400, Spipo26G0002600, Spipo26G0002800, Spipo26G0003000, Spipo26G0003100, Spipo26G0003200, Spipo26G0003400, Spipo26G0003700, Spipo26G0003900, Spipo26G0004000, Spipo26G0004200, Spipo26G0004300, Spipo26G0004600, Spipo26G0004700, Spipo26G0005000, Spipo26G0005400, Spipo26G0005900, Spipo26G0006000, Spipo26G0006900, Spipo26G0007000,
Spipo26G0007100, Spipo26G0007200, Spipo26G0007300, Spipo26G0007700, Spipo26G0007800, Spipo26G0008600, Spipo26G0008700, Spipo26G0009300, Spipo26G0010000, Spipo26G0010400, Spipo26G0010500, Spipo26G0010700, Spipo26G0010800, Spipo26G0011100, Spipo26G0011300, Spipo26G0011400, Spipo26G0011600, Spipo26G0011700, Spipo26G0012000, Spipo26G0012100, Spipo26G0012200, Spipo26G0012400, Spipo26G0013700, Spipo26G0015200, Spipo26G0015300,
Spipo26G0015400, Spipo26G0015500, Spipo26G0015600, Spipo26G0015900, Spipo26G0016300, Spipo26G0016600, Spipo26G0017100, Spipo26G0017400, Spipo26G0017600, Spipo26G0017700, Spipo26G0017800, Spipo26G0017900, Spipo26G0018000, Spipo26G0018600, Spipo26G0018700, Spipo26G0019000, Spipo26G0019300, Spipo26G0019600, Spipo26G0020000, Spipo26G0020500, Spipo26G0021400, Spipo26G0021500, Spipo26G0021600, Spipo26G0021700, Spipo26G0021800,
Spipo26G0022200, Spipo26G0022300, Spipo26G0022900, Spipo26G0023300, Spipo26G0023400, Spipo26G0024000, Spipo26G0024100, Spipo26G0024200, Spipo26G0025000, Spipo26G0025100, Spipo26G0025500, Spipo26G0025900, Spipo26G0026000, Spipo26G0026200, Spipo26G0026500, Spipo26G0026900, Spipo26G0027200, Spipo26G0027300, Spipo26G0027400, Spipo26G0027600, Spipo26G0027800, Spipo26G0027900, Spipo26G0028300, Spipo26G0028500, Spipo26G0028700,
Spipo26G0028800, Spipo26G0028900, Spipo26G0029100, Spipo26G0029200, Spipo26G0029500, Spipo26G0029600, Spipo27G0000200, Spipo27G0000400, Spipo27G0000600, Spipo27G0000700, Spipo27G0000800, Spipo27G0001600, Spipo27G0001800, Spipo27G0002400, Spipo27G0002600, Spipo27G0003000, Spipo27G0003100, Spipo27G0003200, Spipo27G0003300, Spipo27G0003400, Spipo27G0003500, Spipo27G0003600, Spipo27G0003700, Spipo27G0003800, Spipo27G0003900,
Spipo27G0004400, Spipo27G0004500, Spipo27G0004600, Spipo27G0004700, Spipo27G0004800, Spipo27G0005200, Spipo27G0005400, Spipo27G0005500, Spipo27G0005600, Spipo27G0005700, Spipo27G0005800, Spipo27G0005900, Spipo27G0006000, Spipo27G0006600, Spipo27G0006700, Spipo27G0007300, Spipo27G0007400, Spipo27G0007900, Spipo27G0008100, Spipo27G0008500, Spipo27G0009300, Spipo27G0009400, Spipo27G0009500, Spipo27G0009700, Spipo27G0009900,
Spipo27G0010100, Spipo27G0010200, Spipo27G0010400, Spipo27G0010800, Spipo27G0010900, Spipo27G0011000, Spipo27G0011500, Spipo27G0011700, Spipo27G0011800, Spipo27G0012000, Spipo27G0012100, Spipo27G0012300, Spipo27G0013800, Spipo27G0014000, Spipo27G0014900, Spipo27G0015200, Spipo27G0015400, Spipo27G0015500, Spipo27G0015700, Spipo27G0016000, Spipo27G0016400, Spipo27G0016500, Spipo27G0016600, Spipo27G0016700, Spipo27G0016800,
Spipo27G0016900, Spipo27G0017000, Spipo27G0017200, Spipo27G0017300, Spipo27G0017600, Spipo27G0017700, Spipo27G0017800, Spipo27G0017900, Spipo27G0018100, Spipo27G0018300, Spipo27G0018600, Spipo27G0018900, Spipo27G0019000, Spipo27G0019300, Spipo27G0019400, Spipo27G0019500, Spipo27G0019700, Spipo27G0019800, Spipo27G0020000, Spipo27G0020200, Spipo27G0020400, Spipo27G0021500, Spipo27G0021600, Spipo28G0000200, Spipo28G0000300,
Spipo28G0000700, Spipo28G0001000, Spipo28G0001500, Spipo28G0001600, Spipo28G0001700, Spipo28G0001800, Spipo28G0002000, Spipo28G0002200, Spipo28G0002700, Spipo28G0002800, Spipo28G0002900, Spipo28G0003300, Spipo28G0003800, Spipo28G0004300, Spipo28G0004600, Spipo28G0005000, Spipo28G0005500, Spipo28G0005600, Spipo28G0005900, Spipo28G0006000, Spipo28G0006400, Spipo28G0006600, Spipo28G0007100, Spipo28G0007400, Spipo28G0007500,
Spipo28G0007700, Spipo28G0007800, Spipo28G0008100, Spipo28G0008400, Spipo28G0008500, Spipo28G0008700, Spipo28G0008900, Spipo28G0009000, Spipo28G0009400, Spipo28G0009600, Spipo28G0009700, Spipo28G0009800, Spipo28G0009900, Spipo28G0010200, Spipo28G0010300, Spipo28G0010400, Spipo28G0010500, Spipo28G0010600, Spipo28G0010700, Spipo28G0010800, Spipo28G0010900, Spipo28G0011000, Spipo28G0011300, Spipo28G0011400, Spipo28G0011500,
Spipo28G0011700, Spipo28G0011800, Spipo28G0011900, Spipo28G0012000, Spipo28G0012200, Spipo28G0012300, Spipo28G0012400, Spipo28G0012500, Spipo28G0012800, Spipo28G0013100, Spipo28G0013300, Spipo28G0014000, Spipo28G0014100, Spipo28G0014500, Spipo28G0015000, Spipo28G0015300, Spipo28G0015800, Spipo28G0015900, Spipo28G0016700, Spipo28G0016800, Spipo28G0017100, Spipo28G0017600, Spipo28G0017900, Spipo28G0018100, Spipo28G0018400,
Spipo28G0018600, Spipo28G0018800, Spipo28G0019300, Spipo28G0019700, Spipo28G0020000, Spipo28G0020100, Spipo28G0020300, Spipo28G0020400, Spipo28G0020700, Spipo28G0021100, Spipo28G0021800, Spipo28G0021900, Spipo28G0022100, Spipo28G0022300, Spipo28G0022400, Spipo28G0022500, Spipo28G0022600, Spipo28G0022700, Spipo28G0022900, Spipo28G0023000, Spipo28G0023100, Spipo28G0023200, Spipo28G0023300, Spipo28G0023700, Spipo28G0023800
